MapMan bin: Vesicle trafficking > endocytic trafficking > ESCRT-mediated sorting > ESCRT-I complex > auxiliary VPS23-interacting component SH3P2
Species: Actinidia chinensis
Database: MapMan bin assignment (PLAZA 5.0)
Identifier: 22.4.1.1.4
Parent bin: Vesicle trafficking > endocytic trafficking > ESCRT-mediated sorting > ESCRT-I complex

Genes assigned to this bin (3):
- Actinidia00566
- Actinidia15386
- Actinidia22496
